A KEGG organism pathway
Organism: Qipengyuania citrea (Prokaryotes > Bacteria > Alphaproteobacteria > Qipengyuania)
Derived from the reference map by orthology, which does not show that the pathway is active here.

Interactions and regulation (reference wiring, genes placed by orthology):
  Key: -> activation, -| inhibition, => induced expression, =| repressed expression, --- binding, -+- dissociation, ..> indirect effect, -/- lost interaction, ... state change.
  NCF85_13360 [qseC] -> NCF85_13355 [qseB] (phosphorylation)
  NCF85_13950 [crp] => NCF85_16240 [zur]

Genes:
  hfq (NCF85_06340): RNA chaperone Hfq [K03666]
  trpE (NCF85_06520): anthranilate synthase component I [K01657; EC 4.1.3.27]
  NCF85_06535: aminodeoxychorismate/anthranilate synthase component II [K01658; EC 4.1.3.27]
  NCF85_03570: 3-deoxy-7-phosphoheptulonate synthase class II [K01626; EC 2.5.1.54]
  NCF85_13360: sensor histidine kinase N-terminal domain-containing protein [K07645; EC 2.7.13.3]
  NCF85_13355: response regulator transcription factor [K07666]
  NCF85_04280: LuxR family transcriptional regulator [K18098]
  trbB (NCF85_12955): P-type conjugative transfer ATPase TrbB [K20527; EC 7.4.2.8]
  NCF85_12950: TrbC/VirB2 family protein [K20528]
  NCF85_12945: VirB3 family type IV secretion system protein [K20529]
  trbE (NCF85_12940): conjugal transfer protein TrbE [K20530; EC 7.4.2.8]
  trbJ (NCF85_12935): P-type conjugative transfer protein TrbJ [K20266]
  trbL (NCF85_12925): P-type conjugative transfer protein TrbL [K07344]
  trbF (NCF85_12920): conjugal transfer protein TrbF [K20531]
  trbG (NCF85_12915): P-type conjugative transfer protein TrbG [K20532]
  NCF85_12910: conjugal transfer protein TraI [K20533]
  NCF85_14525: long-chain fatty acid--CoA ligase [K01897; EC 6.2.1.3]
  NCF85_14910: long-chain fatty acid--CoA ligase [K01897; EC 6.2.1.3]
  NCF85_13950: Crp/Fnr family transcriptional regulator [K10914]
  NCF85_16240: transcriptional repressor [K09823]
  ribA (NCF85_15405): GTP cyclohydrolase II [K01497; EC 3.5.4.25]
  ribD (NCF85_10840): bifunctional diaminohydroxyphosphoribosylaminopyrimidine deaminase/5-amino-6-(5-phosphoribosylamino)uracil reductase RibD [K11752; EC 3.5.4.26, 1.1.1.193]
  NCF85_00200: efflux transporter outer membrane subunit [K18139]
  NCF85_13870: ABC transporter substrate-binding protein [K02035]
  yidC (NCF85_00820): membrane protein insertase YidC [K03217]
  secE (NCF85_01275): preprotein translocase subunit SecE [K03073]
  secG (NCF85_06505): preprotein translocase subunit SecG [K03075]
  secY (NCF85_04070): preprotein translocase subunit SecY [K03076]
  yajC (NCF85_09020): preprotein translocase subunit YajC [K03210]
  secA (NCF85_04725): preprotein translocase subunit SecA [K03070; EC 7.4.2.8]
  ftsY (NCF85_08625): signal recognition particle-docking protein FtsY [K03110]
  secB (NCF85_11495): protein-export chaperone SecB [K03071]
  ffh (NCF85_07450): signal recognition particle protein [K03106; EC 3.6.5.4]
  NCF85_15130: conjugal transfer protein TrbI [K03195]
  NCF85_15135: TrbG/VirB9 family P-type conjugative transfer protein [K03204]

The pathway described above: Quorum sensing - Qipengyuania citrea
KEGG pathway qci02024
Class: Cellular Processes > Cellular community - prokaryotes
